Organism: Porphyromonas crevioricanis. Proteins placed by automatic annotation (unreviewed entries).

Sub-pathway: D-alanine from L-alanine
Step 1 of 1: alanine racemase (EC 5.1.1.1). Genes: alr (NCTC12858_00707, A0A2X4PG94)
  L-alanine = D-alanine [RHEA:20249]

Pathway: D-alanine biosynthesis (amino-acid biosynthesis) in Porphyromonas crevioricanis.
